# Alanine, aspartate and glutamate metabolism - Porphyromonas sp. oral taxon 275
KEGG pathway porp00250
Organism: Porphyromonas sp. oral taxon 275 (Prokaryotes > Bacteria > Bacteroidota > Porphyromonas)
Projected from a reference pathway through KEGG orthologs, so not all of it need apply to this organism.
Class: Metabolism > Amino acid metabolism

Reactions:
- L-Glutamate <=> Ammonia + 2-Oxoglutarate. L-Glutamate + NADP+ + H2O <=> 2-Oxoglutarate + Ammonia + NADPH + H+ (R00248, EC 1.4.1.13, 1.4.1.4). Catalysed by glutamate dehydrogenase (NADP+): gdhA (J4862_02085); glutamate synthase (NADPH) small chain: gltA (J4862_04405).
- L-Glutamine + 2-Oxoglutarate => L-Glutamate. 2 L-Glutamate + NADP+ <=> L-Glutamine + 2-Oxoglutarate + NADPH + H+ (R00114, EC 1.4.1.13). Catalysed by glutamate synthase (NADPH) small chain: gltA.
- L-Glutamate => L-Glutamine. ATP + L-Glutamate + Ammonia <=> ADP + Orthophosphate + L-Glutamine (R00253, EC 6.3.1.2). Catalysed by glutamine synthetase: J4862_05550.
- L-Glutamine => Ammonia + L-Glutamate. L-Glutamine + H2O <=> L-Glutamate + Ammonia (R00256, EC 6.3.5.5). Catalysed by carbamoyl-phosphate synthase large subunit: carB (J4862_03465); carbamoyl-phosphate synthase small subunit: carA (J4862_03470).
- L-Glutamine => Carbamoyl phosphate. 2 ATP + L-Glutamine + HCO3- + H2O <=> 2 ADP + Orthophosphate + L-Glutamate + Carbamoyl phosphate (R00575, EC 6.3.5.5). Catalysed by carbamoyl-phosphate synthase large subunit: carB; carbamoyl-phosphate synthase small subunit: carA.
- 2-Oxoglutaramate => 2-Oxoglutarate. 2-Oxoglutaramate + H2O <=> 2-Oxoglutarate + Ammonia (R00269, EC 3.5.1.3). Catalysed by omega-amidase: J4862_03510.
- L-Glutamine => 5-Phosphoribosylamine. 5-Phosphoribosylamine + Diphosphate + L-Glutamate <=> L-Glutamine + 5-Phospho-alpha-D-ribose 1-diphosphate + H2O (R01072, EC 2.4.2.14). Catalysed by amidophosphoribosyltransferase: J4862_01255.
- 2-Oxosuccinamate => Oxaloacetate. 2-Oxosuccinamate + H2O <=> Oxaloacetate + Ammonia (R00348, EC 3.5.1.3). Catalysed by omega-amidase: J4862_03510.
- L-Asparagine => L-Aspartate. L-Asparagine + H2O <=> L-Aspartate + Ammonia (R00485, EC 3.5.1.1). Catalysed by L-asparaginase: J4862_07195.
- L-Aspartate => Fumarate. L-Aspartate <=> Fumarate + Ammonia (R00490, EC 4.3.1.1). Catalysed by aspartate ammonia-lyase: J4862_06795.
- L-Aspartate => N6-(1,2-Dicarboxyethyl)-AMP. GTP + IMP + L-Aspartate <=> GDP + Orthophosphate + N6-(1,2-Dicarboxyethyl)-AMP (R01135, EC 6.3.4.4). Catalysed by adenylosuccinate synthase: J4862_03325.
- N6-(1,2-Dicarboxyethyl)-AMP => Fumarate. N6-(1,2-Dicarboxyethyl)-AMP <=> Fumarate + AMP (R01083, EC 4.3.2.2). Catalysed by adenylosuccinate lyase: purB (J4862_01515).
- L-Aspartate => N-Carbamoyl-L-aspartate. Carbamoyl phosphate + L-Aspartate <=> Orthophosphate + N-Carbamoyl-L-aspartate (R01397, EC 2.1.3.2). Catalysed by aspartate carbamoyltransferase catalytic subunit: pyrB (J4862_06330); aspartate carbamoyltransferase regulatory subunit: J4862_06335.
